Clusters of the STRING functional association network
Organism: Cynara cardunculus var. scolymus

Leucine-rich repeat, typical subtype, and Receptor-like protein RLP12/44/30/35: Ccrd_026843, Ccrd_026706, Ccrd_026351, Ccrd_026325, Ccrd_026006, Ccrd_025474, Ccrd_024599, Ccrd_025817, Ccrd_007186, Ccrd_005094, Ccrd_004570, Ccrd_003791, Ccrd_003649, Ccrd_002502, Ccrd_002437, Ccrd_002056, Ccrd_001752, Ccrd_001051, Ccrd_000839, Ccrd_000386, Ccrd_023727, Ccrd_023290, Ccrd_019396, Ccrd_018712, Ccrd_018380, Ccrd_017141, Ccrd_016643, Ccrd_016631, Ccrd_016182, Ccrd_013831, Ccrd_013708, Ccrd_011644, Ccrd_011643, Ccrd_011064, Ccrd_010313, Ccrd_024172, Ccrd_024351, Ccrd_005645, Ccrd_000176, Ccrd_019817, Ccrd_018660, Ccrd_017287, Ccrd_017273, Ccrd_015217, Ccrd_013882, Ccrd_012404, Ccrd_009749, Ccrd_026116, Ccrd_024662, Ccrd_020273, Ccrd_019492, Ccrd_017426, Ccrd_016347, Ccrd_015970
Leucine-rich repeat, typical subtype, and Leucine rich repeat: Ccrd_026843, Ccrd_026706, Ccrd_026351, Ccrd_026325, Ccrd_026006, Ccrd_025474, Ccrd_024599, Ccrd_007186, Ccrd_005094, Ccrd_003791, Ccrd_003649, Ccrd_002502, Ccrd_002437, Ccrd_002056, Ccrd_001752, Ccrd_000839, Ccrd_000386, Ccrd_023290, Ccrd_019396, Ccrd_018380, Ccrd_017141, Ccrd_016643, Ccrd_016631, Ccrd_016182, Ccrd_013831, Ccrd_011644, Ccrd_011643, Ccrd_011064, Ccrd_010313, Ccrd_024172, Ccrd_024351, Ccrd_005645, Ccrd_019817, Ccrd_017287, Ccrd_017273, Ccrd_015217, Ccrd_012404, Ccrd_009749, Ccrd_026116, Ccrd_020273, Ccrd_019492, Ccrd_017426, Ccrd_016347, Ccrd_015970
Leucine-rich repeat, typical subtype, and Receptor-like protein RLP12/44/30/35: Ccrd_026843, Ccrd_026706, Ccrd_026351, Ccrd_026325, Ccrd_026006, Ccrd_025474, Ccrd_024599, Ccrd_007186, Ccrd_003791, Ccrd_003649, Ccrd_002502, Ccrd_002056, Ccrd_000839, Ccrd_000386, Ccrd_023290, Ccrd_019396, Ccrd_018380, Ccrd_017141, Ccrd_016643, Ccrd_016631, Ccrd_016182, Ccrd_013831, Ccrd_011644, Ccrd_011643, Ccrd_011064, Ccrd_010313, Ccrd_024172, Ccrd_019817, Ccrd_017287, Ccrd_017273, Ccrd_015217, Ccrd_012404, Ccrd_009749, Ccrd_026116, Ccrd_020273, Ccrd_019492, Ccrd_016347, Ccrd_015970
Mixed, incl. Receptor-like protein 23-like, and Leucine-rich repeats, typical (most populated) subfamily: Ccrd_026843, Ccrd_026351, Ccrd_026325, Ccrd_026006, Ccrd_025474, Ccrd_024599, Ccrd_007186, Ccrd_003791, Ccrd_003649, Ccrd_002502, Ccrd_002056, Ccrd_000386, Ccrd_023290, Ccrd_019396, Ccrd_018380, Ccrd_017141, Ccrd_016643, Ccrd_016631, Ccrd_016182, Ccrd_013831, Ccrd_011644, Ccrd_011643, Ccrd_011064, Ccrd_010313, Ccrd_024172, Ccrd_019817, Ccrd_017287, Ccrd_017273, Ccrd_015217, Ccrd_012404, Ccrd_026116, Ccrd_019492, Ccrd_015970
Mixed, incl. Leucine-rich repeats, typical (most populated) subfamily, and Receptor-like protein 23-like: Ccrd_026843, Ccrd_026351, Ccrd_026325, Ccrd_026006, Ccrd_025474, Ccrd_024599, Ccrd_007186, Ccrd_003791, Ccrd_003649, Ccrd_002502, Ccrd_002056, Ccrd_000386, Ccrd_019396, Ccrd_018380, Ccrd_017141, Ccrd_016643, Ccrd_016631, Ccrd_013831, Ccrd_011644, Ccrd_011064, Ccrd_010313, Ccrd_019817, Ccrd_017287, Ccrd_017273, Ccrd_015217, Ccrd_026116, Ccrd_019492, Ccrd_015970
Mixed, incl. Receptor-like protein 23-like, and Leucine-rich repeats, typical (most populated) subfamily: Ccrd_026843, Ccrd_026351, Ccrd_026325, Ccrd_026006, Ccrd_025474, Ccrd_024599, Ccrd_007186, Ccrd_003791, Ccrd_002502, Ccrd_002056, Ccrd_019396, Ccrd_017141, Ccrd_016643, Ccrd_013831, Ccrd_011064, Ccrd_019817, Ccrd_017287, Ccrd_015217, Ccrd_026116, Ccrd_015970
Mixed, incl. Receptor-like protein 23-like, and Receptor-like protein RLP12/44/30/35: Ccrd_026843, Ccrd_026351, Ccrd_026325, Ccrd_024599, Ccrd_007186, Ccrd_003791, Ccrd_002056, Ccrd_017141, Ccrd_016643, Ccrd_013831, Ccrd_015217, Ccrd_026116
Mixed, incl. Leucine-rich repeats, typical (most populated) subfamily, and ADP binding: Ccrd_026843, Ccrd_007186, Ccrd_002056, Ccrd_016643, Ccrd_015217
Mixed, incl. C-JID domain, and Receptor-like protein 23-like: Ccrd_026325, Ccrd_024599, Ccrd_003791, Ccrd_017141, Ccrd_013831
Mixed, incl. U4/U6 x U5 tri-snRNP complex, and U5 snRNA binding: Ccrd_006976, Ccrd_005015, Ccrd_004520, Ccrd_002514, Ccrd_000753, Ccrd_023741, Ccrd_022747, Ccrd_021024, Ccrd_018626, Ccrd_017870, Ccrd_017726, Ccrd_016036, Ccrd_016056, Ccrd_014494, Ccrd_026158, Ccrd_021782, Ccrd_015774, Ccrd_008552, Ccrd_004207, Ccrd_002186
Mixed, incl. Receptor-like protein 23-like, and Malectin domain: Ccrd_026006, Ccrd_025474, Ccrd_019396, Ccrd_011064, Ccrd_017287, Ccrd_015970
Mixed, incl. Receptor-like protein RLP12/44/30/35, and Leucine-rich repeats, typical (most populated) subfamily: Ccrd_000386, Ccrd_018380, Ccrd_016631, Ccrd_010313, Ccrd_017273
Mixed, incl. Dim1 family, and SART-1 family: Ccrd_006976, Ccrd_005015, Ccrd_004520, Ccrd_002514, Ccrd_023741, Ccrd_022747, Ccrd_017870, Ccrd_017726, Ccrd_016056, Ccrd_014494, Ccrd_026158, Ccrd_021782, Ccrd_015774, Ccrd_004207, Ccrd_002186
Mixed, incl. Receptor-like protein RLP12/44/30/35, and Response to symbiont: Ccrd_026706, Ccrd_000839, Ccrd_009749, Ccrd_020273, Ccrd_016347
Mixed, incl. Receptor-like protein RLP12/44/30/35, and Tyrosine-protein kinase, catalytic domain: Ccrd_025817, Ccrd_001051, Ccrd_023727, Ccrd_018712, Ccrd_013882, Ccrd_024662
U5 snRNA binding, and Sec62/Sec63 complex: Ccrd_006976, Ccrd_023741, Ccrd_014494, Ccrd_004207, Ccrd_002186
Mixed, incl. Leucine Rich Repeat, and Tissue homeostasis: Ccrd_026163, Ccrd_026073, Ccrd_025785, Ccrd_025784, Ccrd_025616, Ccrd_025539, Ccrd_025542, Ccrd_025025, Ccrd_008568, Ccrd_008550, Ccrd_008435, Ccrd_007174, Ccrd_007175, Ccrd_004087, Ccrd_000072, Ccrd_023726, Ccrd_022210, Ccrd_020785, Ccrd_019754, Ccrd_013892, Ccrd_013241, Ccrd_012194, Ccrd_011715, Ccrd_011550, Ccrd_011004, Ccrd_010770, Ccrd_009980, Ccrd_009331, Ccrd_024048, Ccrd_023914, Ccrd_002287, Ccrd_000131, Ccrd_020794, Ccrd_020772, Ccrd_018679, Ccrd_014282, Ccrd_011684, Ccrd_011460, Ccrd_011006, Ccrd_011001, Ccrd_004367, Ccrd_003070
Mixed, incl. Leucine Rich Repeat, and Tissue homeostasis: Ccrd_026163, Ccrd_026073, Ccrd_025785, Ccrd_025784, Ccrd_025616, Ccrd_025539, Ccrd_025542, Ccrd_025025, Ccrd_008568, Ccrd_008550, Ccrd_008435, Ccrd_007174, Ccrd_004087, Ccrd_000072, Ccrd_023726, Ccrd_020785, Ccrd_019754, Ccrd_013892, Ccrd_013241, Ccrd_012194, Ccrd_011715, Ccrd_011550, Ccrd_011004, Ccrd_010770, Ccrd_009980, Ccrd_024048, Ccrd_002287, Ccrd_000131, Ccrd_020794, Ccrd_020772, Ccrd_014282, Ccrd_011684, Ccrd_011460, Ccrd_011006, Ccrd_011001, Ccrd_004367, Ccrd_003070
Mixed, incl. Tissue homeostasis, and Leucine Rich Repeat: Ccrd_026163, Ccrd_026073, Ccrd_025785, Ccrd_025784, Ccrd_025616, Ccrd_025539, Ccrd_025025, Ccrd_008550, Ccrd_008435, Ccrd_004087, Ccrd_000072, Ccrd_023726, Ccrd_020785, Ccrd_013241, Ccrd_012194, Ccrd_011715, Ccrd_011004, Ccrd_010770, Ccrd_009980, Ccrd_002287, Ccrd_020772, Ccrd_014282, Ccrd_011684, Ccrd_011460, Ccrd_011006, Ccrd_011001, Ccrd_004367
Mixed, incl. Tissue homeostasis, and Leucine Rich repeat: Ccrd_026163, Ccrd_026073, Ccrd_025785, Ccrd_025784, Ccrd_025539, Ccrd_025025, Ccrd_004087, Ccrd_000072, Ccrd_023726, Ccrd_020785, Ccrd_012194, Ccrd_011715, Ccrd_011004, Ccrd_010770, Ccrd_009980, Ccrd_002287, Ccrd_020772, Ccrd_014282, Ccrd_011460, Ccrd_011006, Ccrd_011001, Ccrd_004367
Mixed, incl. Tissue homeostasis, and Receptor-like protein 23-like: Ccrd_026163, Ccrd_026073, Ccrd_025785, Ccrd_000072, Ccrd_023726, Ccrd_011715, Ccrd_011004, Ccrd_010770, Ccrd_020772, Ccrd_011460, Ccrd_011006, Ccrd_011001
Receptor-like protein 23-like, and Pollen receptor-like kinase 1-6/SFR4-like: Ccrd_026163, Ccrd_023726, Ccrd_011004, Ccrd_020772, Ccrd_011006
Tissue homeostasis, and Leucine Rich repeat: Ccrd_025784, Ccrd_004087, Ccrd_012194, Ccrd_002287, Ccrd_004367
Mixed, incl. Pollen receptor-like kinase 1-6/SFR4-like, and Leucine Rich Repeat: Ccrd_025616, Ccrd_008550, Ccrd_008435, Ccrd_013241, Ccrd_011684
Mixed, incl. Receptor-like protein RLP12/44/30/35, and Leucine Rich Repeat: Ccrd_025542, Ccrd_008568, Ccrd_007174, Ccrd_019754, Ccrd_013892, Ccrd_011550, Ccrd_024048, Ccrd_000131, Ccrd_020794, Ccrd_003070
Mixed, incl. Receptor-like protein RLP12/44/30/35, and Transmembrane receptor protein tyrosine kinase activity: Ccrd_025542, Ccrd_011550, Ccrd_024048, Ccrd_000131, Ccrd_020794
Receptor-like protein RLP12/44/30/35, and Leucine-rich repeat, typical subtype: Ccrd_008568, Ccrd_007174, Ccrd_019754, Ccrd_013892, Ccrd_003070
Mixed, incl. Meristem growth, and Leucine Rich repeat: Ccrd_007175, Ccrd_022210, Ccrd_009331, Ccrd_023914, Ccrd_018679
Disease resistance protein, RPW8-like, and Leucine Rich Repeat: Ccrd_008758, Ccrd_005857, Ccrd_026609, Ccrd_018975, Ccrd_003510
Mixed, incl. Pirin, and Leucine-rich repeats, typical (most populated) subfamily: Ccrd_006596, Ccrd_008711, Ccrd_004646, Ccrd_023598, Ccrd_022815, Ccrd_011005
Mixed, incl. Receptor-like protein RLP12/44/30/35, and Response to symbiont: Ccrd_007918, Ccrd_022380, Ccrd_016342, Ccrd_011642, Ccrd_011007, Ccrd_017467
Mixed, incl. SART-1 family, and Mitosis protein DIM1: Ccrd_005015, Ccrd_002514, Ccrd_022747, Ccrd_017726, Ccrd_016056, Ccrd_026158
Mixed, incl. Regulation of meristem structural organization, and Receptor-like protein 23-like: Ccrd_026555, Ccrd_026283, Ccrd_007172, Ccrd_017162, Ccrd_015089, Ccrd_011581, Ccrd_007083
Mixed, incl. Pollen receptor-like kinase 1-6/SFR4-like, and Leucine-rich repeats, typical (most populated) subfamily: Ccrd_024951, Ccrd_002936, Ccrd_020634, Ccrd_010805, Ccrd_014866, Ccrd_025169
Mixed, incl. Receptor-like protein 23-like, and Malectin-like domain: Ccrd_023945, Ccrd_007135, Ccrd_005649, Ccrd_011691, Ccrd_002302, Ccrd_011578, Ccrd_020498
Mixed, incl. Meristem growth, and Regulation of meristem structural organization: Ccrd_007959, Ccrd_021441, Ccrd_012089, Ccrd_011002, Ccrd_012719
Receptor-like protein 23-like, and Leucine-rich repeat, typical subtype: Ccrd_007089, Ccrd_015424, Ccrd_011646, Ccrd_026385, Ccrd_023733
Mixed, incl. Detection of hormone stimulus, and BKI1/Probable membrane-associated kinase regulator 1/3/4: Ccrd_026322, Ccrd_008710, Ccrd_005773, Ccrd_000116, Ccrd_023219, Ccrd_019907, Ccrd_015010, Ccrd_014393, Ccrd_014357, Ccrd_010652, Ccrd_000778, Ccrd_023215, Ccrd_023218, Ccrd_017841, Ccrd_013079, Ccrd_000343, Ccrd_022385
Detection of hormone stimulus, and BKI1/Probable membrane-associated kinase regulator 1/3/4: Ccrd_008710, Ccrd_005773, Ccrd_019907, Ccrd_015010, Ccrd_010652, Ccrd_000778, Ccrd_023215, Ccrd_023218, Ccrd_013079, Ccrd_022385
Anther morphogenesis, and BKI1/Probable membrane-associated kinase regulator 1/3/4: Ccrd_005773, Ccrd_015010, Ccrd_000778, Ccrd_013079, Ccrd_022385
